# ITGA4
Organism: Macaca mulatta

Ligands in cell-cell communication lists:
1. ADAM11: listed by ConnectomeDB2025; inferred from the human pair; PMID 28913673
2. ADAM2: listed by ConnectomeDB2025; inferred from the human pair; PMID 21060781
3. ADAM23: listed by ConnectomeDB2025; inferred from the human pair; PMID 28913673
4. ADAM28: listed by ConnectomeDB2025; inferred from the human pair; PMID 11724793
5. ADAM29: listed by ConnectomeDB2025; inferred from the human pair; PMID 28913673
6. ADAM7: listed by ConnectomeDB2025; inferred from the human pair; PMID 15504110
7. CD14: listed by ConnectomeDB2025; inferred from the human pair; PMID 17274987
8. CD40LG (CD40 ligand): listed by ConnectomeDB2025; inferred from the human pair; PMID 33571526
9. CX3CL1: listed by ConnectomeDB2025; inferred from the human pair; PMID 23125415
10. CXCL12: listed by ConnectomeDB2025; inferred from the human pair; PMID 29301984
11. F13A1: listed by ConnectomeDB2025; inferred from the human pair; PMID 10816592
12. FN1: listed by ConnectomeDB2025; inferred from the human pair; PMID 9117345
13. ICAM4: listed by ConnectomeDB2025; inferred from the human pair; PMID 11435317
14. JAM2: listed by ConnectomeDB2025; inferred from the human pair; PMID 12070135
15. LOC702844: listed by ConnectomeDB2025; inferred from the human pair; PMID 16517605
16. MADCAM1: listed by ConnectomeDB2025; inferred from the human pair; PMID 29789438, 9233649, 9873398
17. MDK: listed by ConnectomeDB2025; inferred from the human pair; PMID 15466886
18. PLA2G2A: listed by ConnectomeDB2025; inferred from the human pair; PMID 18635536, 25398877
19. PLAUR: listed by ConnectomeDB2025; inferred from the human pair; PMID 11053440
20. SPON2: listed by ConnectomeDB2025; inferred from the human pair; PMID 16105980, 16917498, 29440144
21. SPP1: listed by ConnectomeDB2025; inferred from the human pair; PMID 19417209
22. SVEP1: listed by ConnectomeDB2025; inferred from the human pair; PMID 35802072
23. TGM2: listed by ConnectomeDB2025; inferred from the human pair; PMID 10816592
24. THBS1: listed by ConnectomeDB2025; inferred from the human pair; PMID 14699013
25. THBS2: listed by ConnectomeDB2025; inferred from the human pair; PMID 14699013
26. VCAM1: listed by ConnectomeDB2025; inferred from the human pair; PMID 11751331, 29789438, 9235944
27. VWF: listed by ConnectomeDB2025; inferred from the human pair; PMID 10816592